# Amino acid metabolism > biosynthesis > shikimate family > shikimate pathway > 3-dehydroquinate synthase

Organism: Actinidia chinensis
Source: MapMan bin assignment (PLAZA 5.0)

Genes assigned to this bin (3):
- Actinidia22954
- Actinidia28717
- Actinidia17421

Identifier: 4.1.5.1.2
Parent bin: Amino acid metabolism > biosynthesis > shikimate family > shikimate pathway
